A KEGG organism pathway
Organism: Advenella alkanexedens (Prokaryotes > Bacteria > Betaproteobacteria > Advenella)
Projected from a reference pathway through KEGG orthologs, so not all of it need apply to this organism.

Genes
- nth (Q3V95_11505): endonuclease III [K10773; EC 3.2.2.-, 4.2.99.18]
- Q3V95_13840: uracil-DNA glycosylase [K03648; EC 3.2.2.27]
- mutY (Q3V95_03310): A/G-specific adenine glycosylase [K03575; EC 3.2.2.31]
- mutM (Q3V95_04285): bifunctional DNA-formamidopyrimidine glycosylase/DNA-(apurinic or apyrimidinic site) lyase [K10563; EC 3.2.2.23, 4.2.99.18]
- Q3V95_05700: DNA-3-methyladenine glycosylase 2 family protein [K01247; EC 3.2.2.21]
- Q3V95_01695: DNA-3-methyladenine glycosylase I [K01246; EC 3.2.2.20]
- Q3V95_11570: uracil-DNA glycosylase [K21929; EC 3.2.2.27]
- Q3V95_03230: exodeoxyribonuclease III [K01142; EC 3.1.11.2]
- xth (Q3V95_08365): exodeoxyribonuclease III [K01142; EC 3.1.11.2]
- polA (Q3V95_06480): DNA polymerase I [K02335; EC 2.7.7.7]
- recJ (Q3V95_09045): single-stranded-DNA-specific exonuclease RecJ [K07462; EC 3.1.-.-]
- ligA (Q3V95_11550): NAD-dependent DNA ligase LigA [K01972; EC 6.5.1.2]

The pathway described above: Base excision repair - Advenella alkanexedens
KEGG pathway aaln03410
Class: Genetic Information Processing > Replication and repair
